A KEGG organism pathway
Organism: Campylobacter cuniculorum (Prokaryotes > Bacteria > Campylobacterota > Campylobacter)
Genes are placed on KEGG's reference pathway by orthology. The organism may not use every step.

Interactions and regulation (reference wiring, genes placed by orthology):
- cheA activates cheY, cheB' and cheV by phosphorylation.
- cheB' activates and inhibits CCUN_0531 [mcp] group (CCUN_0531 [mcp], CCUN_0791 [mcp], CCUN_1644 [mcp], CCUN_1723 [mcp], CCUN_0038 [mcp], CCUN_0060 [mcp], CCUN_1836 [mcp], CCUN_1862 [mcp], CCUN_1362 [mcp], CCUN_1363 [mcp], CCUN_0720 [mcp]) by demethylation.
- CCUN_0531 [mcp] group activates the complex of cheW + cheA.
- cheY acts indirectly on the complex of fliN/fliY + fliM + fliG.
- The complex of fliN/fliY + fliM + fliG acts indirectly on the complex of motA + motB/CCUN_0607 [motB].
- cheR activates and inhibits CCUN_0531 [mcp] group by methylation.
- fliN/fliY inhibits cheY by dephosphorylation.

Genes:
- CCUN_0531: NIT sensor-containing MCP-domain signal transduction protein [K03406]
- CCUN_0791: Cache sensor-containing MCP-domain signal transduction protein [K03406]
- CCUN_1644: Cache1 sensor-containing MCP-domain signal transduction protein [K03406]
- CCUN_1723: MCP-domain signal transduction protein [K03406]
- CCUN_0038: MCP-domain signal transduction protein [K03406]
- CCUN_0060: MCP-domain signal transduction protein [K03406]
- CCUN_1836: Cache sensor-containing MCP-domain signal transduction protein [K03406]
- CCUN_1862: Cache sensor-containing MCP-domain signal transduction protein [K03406]
- CCUN_1362: 4HB_MCP sensor-containing MCP-domain signal transduction protein [K03406]
- CCUN_1363: Cache sensor-containing MCP-domain signal transduction protein [K03406]
- CCUN_0720: MCP-domain signal transduction protein (DUF3365 domain) [K03406]
- cheA (CCUN_1810): chemotaxis sensory histidine kinase [K03407; EC 2.7.13.3]
- cheW (CCUN_1809): purine-binding chemotaxis protein CheW [K03408]
- cheY (CCUN_1177): chemotaxis regulatory protein [K03413]
- cheB' (CCUN_0564): MCP protein-glutamate methylesterase [K03412; EC 3.1.1.61, 3.5.1.44]
- cheV (CCUN_1811): chemotaxis signal transduction protein CheV [K03415]
- cheR (CCUN_0563): MCP protein methyltransferase [K00575; EC 2.1.1.80]
- fliG (CCUN_1798): flagellar motor switch protein FliG [K02410]
- fliM (CCUN_1649): flagellar motor switch protein [K02416]
- fliN (CCUN_1629): flagellar motor switch protein [K02417]
- fliY (CCUN_1648): flagellar motor switch protein [K02417]
- motA (CCUN_0332): flagellar motor protein [K02556]
- motB (CCUN_0331): flagellar motor protein [K02557]
- CCUN_0607: hypothetical protein (OmpA/MotB domain) [K02557]

The pathway described above: Bacterial chemotaxis - Campylobacter cuniculorum
KEGG pathway ccun02030
Class: Cellular Processes > Cell motility

Chemotaxis is the process by which cells sense chemical gradients in their environment and then move towards more favorable conditions. In chemotaxis, events at the receptors control autophosphorylation of the CheA histidine kinase, and the phosphohistidine is the substrate for the response regulator CheY, which catalyzes the transfer of the phosphoryl group to a conserved aspartate. The resulting CheY-P can interact with the switch mechanism in the motor. This interaction causes a change in behavior, such as in direction or speed of rotation of flagella.
